L-lysine degradation via saccharopine pathway in Algoriphagus alkaliphilus

Class: Amino-acid degradation. Proteins placed by automatic annotation (unreviewed entries).

Sub-pathway: glutaryl-CoA from L-lysine
Step 6 of 6: dihydrolipoyllysine-residue succinyltransferase (EC 2.3.1.61). Genes: SAMN03080617_00125 (A0A1G5UWE1)
  N(6)-[(R)-dihydrolipoyl]-L-lysyl-[protein] + succinyl-CoA = N(6)-[(R)-S(8)-succinyldihydrolipoyl]-L-lysyl-[protein] + CoA [RHEA:15213]
